One subsystem of EMBL GEMs Corynebacterium lactis RW2 5, a genome-scale metabolic model of Corynebacterium lactis RW2 5: 6 reactions.
The model file names no subsystems; reactions are grouped by the subsystem or pathway that their identifiers have in BiGG, VMH, KEGG or MetaCyc, so a group may be only a fragment of its pathway.

- 3-Oxoadipate [extracellular space] <=> 3-Oxoadipate [periplasm]. 3OXOADPt LPAREN ex RPAREN, no gene assigned.
- Dodecanoate (n-C12:0) [extracellular space] => Dodecanoate (n-C12:0) [periplasm]. Fatty acid (dodecanoate) transport via facilitated irreversible diffusion (extracellular to periplasm), no gene assigned.
- Hexadecenoate (n-C16:1) [extracellular space] => Hexadecenoate (n-C16:1) [periplasm]. Hexadecenoate transport via facilitated irreversible diffusion (extracellular to periplasm), no gene assigned.
- 4-Hydroxyphenylacetate [extracellular space] <=> 4-Hydroxyphenylacetate [periplasm]. 4-hydroxyphenylacetate transport via diffusion (extracellular to periplasm), no gene assigned.
- Protoheme [periplasm] => Protoheme [extracellular space]. Protoheme transport irreversible out via diffusion (periplasm to extracellular), no gene assigned.
- Tetradecanoate (n-C14:0) [extracellular space] => Tetradecanoate (n-C14:0) [periplasm]. Tetradecanoate transport via facilitated irreversible diffusion (extracellular to periplasm), no gene assigned.

Subsystem: Transport, Outer Membrane